Organism: Coffea canephora
Source: MapMan bin assignment (PLAZA 5.0)

Genes assigned to this bin (3):
- Cc01_g02510
- Cc02_g26810
- Cc11_g13900

MapMan bin: Protein modification > phosphorylation > protein serine/threonine phosphatase superfamily > PPP Fe-Zn-dependent phosphatase families > PP2A-class  phosphatase complexes > catalytic component C
Identifier: 18.4.25.1.2.5
Parent bin: Protein modification > phosphorylation > protein serine/threonine phosphatase superfamily > PPP Fe-Zn-dependent phosphatase families > PP2A-class  phosphatase complexes
